EMBL GEMs Kordia jejudonensis SSK3 3: genome-scale metabolic model of Kordia jejudonensis SSK3 3
Built automatically with CarveMe from the RefSeq genome (Machado et al. 2018, PMID 30192979).

The model has 1443 reactions, 1056 metabolites and 565 genes. Metabolites by compartment: cytosol 749, periplasm 163, extracellular space 144.
The model file names no subsystems; reactions are grouped by the subsystem or pathway that their identifiers have in BiGG, VMH, KEGG or MetaCyc, so a group may be only a fragment of its pathway.

Subsystems (reactions, genes):
- Exchange and demand reactions: 144, 0
- Cell Envelope Biosynthesis: 109, 30
- Cofactor and Prosthetic Group Biosynthesis: 108, 95
- Transport, Inner Membrane: 102, 28
- Glycerophospholipid metabolism: 92, 10
- Nucleotide Salvage Pathway: 92, 49
- Alternate Carbon Metabolism: 61, 39
- Transport, Outer Membrane Porin: 60, 3
- Transport: 48, 26
- Membrane Lipid Metabolism: 44, 23
- Transport, extracellular: 35, 14
- Inorganic Ion Transport and Metabolism: 28, 15
- Purine and Pyrimidine Biosynthesis: 24, 22
- Glycolysis / Gluconeogenesis: 23, 21
- Arginine and proline metabolism: 22, 17
- Reactions with no subsystem: 22, 14
- Tyrosine, Tryptophan, and Phenylalanine Metabolism: 22, 20
- Valine, leucine, and isoleucine metabolism: 20, 17
- Methionine Metabolism: 20, 15
- Transport, Outer Membrane: 16, 2
- Lysine metabolism: 16, 10
- Murein Recycling: 16, 14
- Lipopolysaccharide Biosynthesis / Recycling: 15, 13
- Histidine metabolism: 14, 12
- Folate Metabolism: 13, 8
- Threonine and Lysine Metabolism: 12, 13
- Cysteine Metabolism: 10, 18
- Amino acids and related molecules: 10, 6
- Glycine and Serine Metabolism: 10, 11
- Citric Acid Cycle: 9, 12
- Oxidative Phosphorylation: 9, 11
- Murein Biosynthesis: 9, 4
- Pentose phosphate pathway: 8, 8
- Lipids: 7, 7
- Alanine and Aspartate Metabolism: 7, 10
- Anaplerotic Reactions: 7, 8
- Tyrosine metabolism: 6, 4
- Mannan Metabolism: 6, 2
- Glutamate metabolism: 6, 8
- NAD Metabolism: 6, 5
- Aromatic Compounds Degradation, B Ketoadipate pathway: 5, 1
- 4 hydroxyphenylacetate catabolism: 5, 2
- Lysine biosynthesis: 4, 2
- Amino Acid Metabolism: 4, 5
- Energy Metabolism: 4, 2
- Pyrimidine metabolism: 4, 3
- Valine, leucine and isoleucine degradation: 4, 2
- Nitrogen metabolism: 4, 2
- Riboflavin metabolism: 3, 4
- Vitamins and Cofactor Biosynthesis: 3, 3
- Pyruvate metabolism: 3, 3
- Butanoate metabolism: 3, 3
- Nucleotides and nucleic acids: 3, 3
- Nucleotide Metabolism: 3, 3
- Other Amino Acid Metabolism: 3, 2
- Folate biosynthesis: 3, 3
- Sterol Biosynthesis: 3, 1
- Glyoxylate and dicarboxylate metabolism: 3, 2
- Carbohydrates and related molecules: 3, 1
- Central Metabolism: 3, 6
- Galactose metabolism: 3, 1
- Glycine, serine, alanine, and threonine metabolism: 3, 2
- Methylglyoxal Metabolism: 3, 2
- Fatty acid synthesis: 3, 2
- PHAs Metabolism: 2, 1
- Fatty Acid Degradation: 2, 3
- TCA cycle: 2, 3
- Glycerolipid metabolism: 2, 2
- Redox Metabolism: 2, 2
- Glycine, serine and threonine metabolism: 2, 1
- Alternate Carbon and Nitrogen source, Amines and Polyamines Metabolism: 2, 2
- Aromatic Compound degradation: 2, 0
- cyanophycin metabolism: 2, 2
- Membrane bioenergetics: 2, 1
- Purine metabolism: 2, 2
- Secondary transporters: 2, 1
- Polyprenyl Metabolism: 2, 1
- Glucan Metabolism: 2, 1
- Glutathione metabolism: 2, 2
- Biomass and maintenance functions: 2, 3
- Gluconeogenesis: 2, 1
- Respiration: 2, 2
- Ubiquinone and other terpenoid-quinone biosynthesis: 1, 1
- Benzoate degradation: 1, 1
- Aminosugars metabolism: 1, 0
- Carbohydrate Metabolism: 1, 0
- Nucleotides: 1, 1
- IMP Biosynthesis: 1, 2
- 1 2 Propanediol Catabolism: 1, 0
- Tryptophan metabolism: 1, 1
- Starch metabolism: 1, 1
- Phenylalanine, tyrosine and tryptophan biosynthesis: 1, 2
- UTP/CTP de novo Synthesis: 1, 1
- Phenylacetyl-CoA pathway: 1, 3
- Pyrimidine catabolism: 1, 1
- Fatty acid activation: 1, 1
- One carbon pool by folate: 1, 2
- Membrane Metabolism: 1, 0
- Putative Transporters: 1, 0
- Glycogen Metabolism: 1, 1
- Calvin cycle/Pentose phosphate pathway: 1, 0
- Terpenoid backbone biosynthesis: 1, 1
- Citrate cycle (TCA cycle): 1, 1
- Fatty acid elongation: 1, 2
- Respiratory chain: 1, 1
- Laminarine Metabolism: 1, 1
- Starch and sucrose metabolism: 1, 1
- Other: 1, 0
- Nitrite metabolism: 1, 1
- Phenylalanine metabolism: 1, 0
- Vitamin B6 metabolism: 1, 1
- Pyridoxine Metabolism: 1, 1
- Pentose and glucuronate interconversions: 1, 0
- Fructose and mannose metabolism: 1, 1
- Alanine, aspartate and glutamate metabolism: 1, 0
- Lipopolysaccharide biosynthesis: 1, 0
- Cofactor and Prosthetic Group Metabolism: 1, 3
- Aminosugar metabolism: 1, 1
- Aromatic Compounds Degradation, Toluene Pathway: 1, 0

Biomass reaction Biomass reaction: 0.000215957 10-Formyltetrahydrofolate + 0.497466 L-Alanine + 0.000215957 S-Adenosyl-L-methionine + 0.286451 L-Arginine + 0.233442 L-Asparagine + 0.233442 L-Aspartate + 52.4155 ATP + 0.00504062 Calcium + 0.00504062 Chloride + 0.000557809 Coenzyme A + 9.68419e-05 Co2+ + 0.129292 CTP + 0.000686609 Cu2+ + 0.0886878 L-Cysteine + 0.0253397 DATP + 0.0261638 DCTP + 0.0261638 DGTP + 0.0253397 DTTP + 0.000215957 Flavin adenine dinucleotide oxidized + 0.00650293 Fe2+ + 0.00756142 Fe3+ + 0.254849 L-Glutamine + 0.254849 L-Glutamate + 0.59329 Glycine + 0.208303 GTP + 47.0666 H2O + 0.0917461 L-Histidine + 0.281354 L-Isoleucine + 0.189029 Potassium + 0.436303 L-Leucine + 0.332324 L-Lysine + 0.148832 L-Methionine + 0.00840103 Magnesium + 0.000215957 5,10-Methylenetetrahydrofolate + 0.000669178 Mn2+ + 9.68419e-05 Menaquinol 8 + 0.00177318 Nicotinamide adenine dinucleotide + 0.000432883 Nicotinamide adenine dinucleotide phosphate + 0.179414 L-Phenylalanine + 0.214074 L-Proline + 0.000215957 Pyridoxal 5'-phosphate + 0.000215957 Riboflavin + 0.208977 L-Serine + 0.004201 Sulfate + 0.000215957 5,6,7,8-Tetrahydrofolate + 0.000215957 Thiamine diphosphate + 0.245675 L-Threonine + 0.0550478 L-Tryptophan + 0.133541 L-Tyrosine + 0.0968419 Undecaprenyl-diphospho-N-acetylmuramoyl-(N-acetylglucosamine)-L-ala-D-glu-meso-2,6-diaminopimeloyl-D-ala-D-ala + 0.139553 UTP + 0.409798 L-Valine + 0.000330231 Zinc => 52.2462 ADP + 52.2462 H+ + 52.242 Phosphate + 0.749462 Diphosphate